Organism: Callithrix jacchus

Ligands in cell-cell communication lists:
- CXCL13: listed by ConnectomeDB2025; inferred from the human pair; PMID 9463416, 9486651

Receptor: CXCR5